Organism: Rhodnius neglectus. Proteins placed by automatic annotation (unreviewed entries).

Sub-pathway: alpha-D-mannose 1-phosphate from D-fructose 6-phosphate
Step 1 of 2: mannose-6-phosphate isomerase (EC 5.3.1.8). Genes: A0A0P4W3F0
  D-mannose 6-phosphate = D-fructose 6-phosphate [RHEA:12356]
Step 2 of 2: phosphomannomutase (EC 5.4.2.8). Genes: A0A0P4VUS9
  alpha-D-mannose 1-phosphate = D-mannose 6-phosphate [RHEA:11140]

Not placed at a step:
Other members. Genes: A0A0P4VZG6

Pathway: GDP-alpha-D-mannose biosynthesis (nucleotide-sugar biosynthesis) in Rhodnius neglectus.
